folate mediated one-carbon metabolic pathway
Heterocephalus glaber, Rat Genome Database Pathway Ontology annotations

Folate mediated one-carbon metabolism represents the one-carbon transfer reactions important for de novo purine and thymidylate biosynthesis and for the remethylation of methionine in the methionine cycle and homocysteine metabolism. The methionine cycle also produces the major methyl donor for proteins, nucleic acids, lipids and other small molecules. The folate mediated one-carbon transfer and the folate cycle pathways are part of folate metabolism.

Identifier: PW:0000189
Parent terms: part of folate metabolic pathway
Child terms with annotated genes: altered folate mediated one-carbon metabolic pathway (3)
Evidence codes: ISO sequence orthology

Genes annotated directly (13):
- Gart (phosphoribosylglycinamide formyltransferase, phosphoribosylglycinamide synthetase, phosphoribosylaminoimidazole synthetase): ISO PMID:12450384
- Atic (5-aminoimidazole-4-carboxamide ribonucleotide formyltransferase/IMP cyclohydrolase): ISO PMID:22332074; ISO PMID:9332377
- Shmt1 (serine hydroxymethyltransferase 1): ISO PMID:15671219; ISO PMID:3110140
- Shmt2 (serine hydroxymethyltransferase 2): ISO PMID:15671219; ISO PMID:3110140
- Mtrr (5-methyltetrahydrofolate-homocysteine methyltransferase reductase): ISO PMID:20814827
- Mthfd2 (methylenetetrahydrofolate dehydrogenase (NADP+ dependent) 2, methenyltetrahydrofolate cyclohydrolase): ISO PMID:9454603
- Mthfd1 (methylenetetrahydrofolate dehydrogenase, cyclohydrolase and formyltetrahydrofolate synthetase 1): ISO PMID:22332074
- Dhfr (dihydrofolate reductase): ISO PMID:11502523; ISO PMID:22332074
- Aldh1l1 (aldehyde dehydrogenase 1 family member L1): ISO PMID:14729668
- Mthfr (methylenetetrahydrofolate reductase): ISO PMID:11933257
- Tyms (thymidylate synthetase): ISO PMID:22332074; ISO PMID:9894005
- Dmgdh (dimethylglycine dehydrogenase): ISO PMID:15358367
- Mtr (5-methyltetrahydrofolate-homocysteine methyltransferase): ISO PMID:15845641; ISO PMID:20814827
